5-phospho-alpha-D-ribose 1-diphosphate biosynthesis in Geopseudomonas guangdongensis

Class: Metabolic intermediate biosynthesis. Proteins placed by automatic annotation (unreviewed entries).

Sub-pathway: 5-phospho-alpha-D-ribose 1-diphosphate from D-ribose 5-phosphate (route I)
Step 1 of 1: ribose-phosphate diphosphokinase (EC 2.7.6.1). Genes: prs (SAMN05216580_1521, A0A1H2G0N6)
  D-ribose 5-phosphate + ATP = 5-phospho-alpha-D-ribose 1-diphosphate + AMP + H(+) [RHEA:15609]
